Gut microbiome atlas model msp_0880: Glyoxylate and dicarboxylate metabolism
Organism: unclassified Muribaculaceae (metagenomic species pangenome msp_0880)
8 reactions.
The model file names no subsystems; reactions are grouped by the subsystem or pathway that their identifiers have in BiGG, VMH, KEGG or MetaCyc, so a group may be only a fragment of its pathway.

reaction | equation | compartment | EC | gene rule | PMID
4-Hydroxy-2-oxoglutarate glyoxylate-lyase | 4-Hydroxy-2-oxoglutarate => Pyruvate + Glyoxalate | cytosol | 4.1.3.16, 4.1.1.3, 4.1.2.14 | - | -
Glycolate:NAD+ oxidoreductase | NADH + Glyoxalate + H+ => NAD + Glycolate | cytosol | 1.1.1.26, 1.1.1.29 | - | -
(S)-2-Hydroxy-acid:oxygen 2-oxidoreductase | O2 + Glycolate => H2O2 + Glyoxalate | cytosol | 1.1.3.15 | - | -
glycine synthase | NAD + Glycine + Tetrahydrofolate <=> NADH + CO2 + NH3 + 5-10-Methylenetetrahydrofolate | cytosol | 2.1.2.10 | - | -
2-Phosphoglycolate phosphohydrolase | H2O + 2-Phosphoglycolate => Phosphate + H+ + Glycolate | cytosol | 3.1.3.18 | - | -
Glycol:NAD+ oxidoreductase | NAD + 1,2-Ethanediol <=> NADH + H+ + Glycolaldehyde | cytosol | 1.1.1.77 | - | -
glycolaldehyde:NAD+ oxidoreductase | H2O + NAD + Glycolaldehyde => NADH + 2 H+ + Glycolate | cytosol | 1.2.1.21 | - | -
L-Glutamate:ferredoxin oxidoreductase (transaminating) | 2-Oxoglutarate + L-Glutamine + 2 H+ + 2 Reducedferredoxin => 2 L-Glutamate + 2 Oxidizedferredoxin | cytosol | 1.4.7.1 | - | -